MapMan bin: DNA damage response > base excision repair (BER) > uracil repair DNA glycosylase (UNG)
Species: Spirodela polyrhiza
Database: MapMan bin assignment (MapMan store resource 545)
Identifier: 14.5.9
Parent bin: DNA damage response > base excision repair (BER)

Genes assigned to this bin (1):
- spipo17g0037700
